Thiamine metabolism - Kwoniella dejecticola
KEGG pathway kdj00730
Organism: Kwoniella dejecticola (Eukaryotes > Fungi > Basidiomycetes > Tremellomycetes)
The steps and any description are KEGG's general ones. This genome's genes are matched to them by orthology.
Class: Metabolism > Metabolism of cofactors and vitamins

## Thiamine biosynthesis, pyridoxal-5P => TMP/thiamine/TPP (module M00898, partly present)
Step 1: Glycine + NAD+ => ADP-5-ethyl-4-methylthiazole-2-carboxylate. NAD+ + Glycine + [Protein]-L-cysteine <=> ADP-5-ethyl-4-methylthiazole-2-carboxylate + Nicotinamide + [Protein]-dehydroalanine + 3 H2O (R10685, EC 2.4.2.60). Catalysed by cysteine-dependent adenosine diphosphate thiazole synthase: I303_106899 (28972161).
Step 2: ADP-5-ethyl-4-methylthiazole-2-carboxylate => 2-(2-Carboxy-4-methylthiazol-5-yl)ethyl phosphate. Reaction R10711. No gene is listed for this step.
Step 3: New starting compound: Pyridoxal phosphate => 4-Amino-2-methyl-5-(phosphooxymethyl)pyrimidine. Pyridoxal phosphate + L-Histidine <=> 4-Amino-2-methyl-5-(phosphooxymethyl)pyrimidine (R10686). Catalysed by pyrimidine precursor biosynthesis enzyme: I303_101455 (28965163).
Step 4: 4-Amino-2-methyl-5-(phosphooxymethyl)pyrimidine => 4-Amino-5-hydroxymethyl-2-methylpyrimidine diphosphate. ATP + 4-Amino-2-methyl-5-(phosphooxymethyl)pyrimidine <=> ADP + 4-Amino-5-hydroxymethyl-2-methylpyrimidine diphosphate (R04509, EC 2.7.4.7). Catalysed by hydroxymethylpyrimidine/phosphomethylpyrimidine kinase / thiaminase: I303_106230 (28969948).
Step 5: 4-Amino-5-hydroxymethyl-2-methylpyrimidine diphosphate + 2-(2-Carboxy-4-methylthiazol-5-yl)ethyl phosphate => Thiamin monophosphate. 4-Amino-5-hydroxymethyl-2-methylpyrimidine diphosphate + 2-(2-Carboxy-4-methylthiazol-5-yl)ethyl phosphate <=> Thiamin monophosphate + Diphosphate + CO2 (R10712, EC 2.5.1.3). Catalysed by thiamine-phosphate diphosphorylase / hydroxyethylthiazole kinase: I303_107189 (28970289).
Step 6: Thiamin monophosphate => Thiamine. Thiamin monophosphate + H2O <=> Thiamine + Orthophosphate (R02135, EC 3.1.3.2). Catalysed by acid phosphatase: I303_107251 (28970352); low molecular weight phosphotyrosine protein phosphatase: I303_103502 (28967224).
Step 7: Thiamine => Thiamin diphosphate. Reaction R00619. No gene is listed for this step.

## Further reactions
- 5-(2-Hydroxyethyl)-4-methylthiazole => 4-Methyl-5-(2-phosphooxyethyl)thiazole. ATP + 5-(2-Hydroxyethyl)-4-methylthiazole <=> ADP + 4-Methyl-5-(2-phosphooxyethyl)thiazole (R04448, EC 2.7.1.50). Catalysed by thiamine-phosphate diphosphorylase / hydroxyethylthiazole kinase: I303_107189.
- 4-Amino-5-hydroxymethyl-2-methylpyrimidine => 4-Amino-2-methyl-5-(phosphooxymethyl)pyrimidine. ATP + 4-Amino-5-hydroxymethyl-2-methylpyrimidine <=> ADP + 4-Amino-2-methyl-5-(phosphooxymethyl)pyrimidine (R03471, EC 2.7.1.49). Catalysed by hydroxymethylpyrimidine/phosphomethylpyrimidine kinase / thiaminase: I303_106230.
- 4-Amino-5-hydroxymethyl-2-methylpyrimidine diphosphate + 4-Methyl-5-(2-phosphooxyethyl)thiazole => Thiamin monophosphate. 4-Amino-5-hydroxymethyl-2-methylpyrimidine diphosphate + 4-Methyl-5-(2-phosphooxyethyl)thiazole <=> Diphosphate + Thiamin monophosphate (R03223, EC 2.5.1.3). Catalysed by thiamine-phosphate diphosphorylase / hydroxyethylthiazole kinase: I303_107189.
- Thiamin diphosphate => Thiamin triphosphate. Thiamin diphosphate + ADP <=> Thiamin triphosphate + AMP (R11319, EC 2.7.4.3). Catalysed by adenylate kinase: I303_100454 (28964153).
- Thiamine => 4-Amino-5-hydroxymethyl-2-methylpyrimidine + 5-(2-Hydroxyethyl)-4-methylthiazole. Thiamine + H2O <=> 4-Amino-5-hydroxymethyl-2-methylpyrimidine + 5-(2-Hydroxyethyl)-4-methylthiazole + H+ (R02133, EC 3.5.99.2). Catalysed by hydroxymethylpyrimidine/phosphomethylpyrimidine kinase / thiaminase: I303_106230.
- 4-Amino-5-aminomethyl-2-methylpyrimidine => 4-Amino-5-hydroxymethyl-2-methylpyrimidine. 4-Amino-5-aminomethyl-2-methylpyrimidine + H2O <=> 4-Amino-5-hydroxymethyl-2-methylpyrimidine + Ammonia (R09993, EC 3.5.99.2). Catalysed by hydroxymethylpyrimidine/phosphomethylpyrimidine kinase / thiaminase: I303_106230.
- [Enzyme]-cysteine + L-Cysteine => [Enzyme]-S-sulfanylcysteine. [Enzyme]-cysteine + L-Cysteine <=> [Enzyme]-S-sulfanylcysteine + L-Alanine (R07460, EC 2.8.1.7). Catalysed by cysteine desulfurase: I303_101651 (28965912).
